Regulon: Oropetium_20150105_21867 targets
Species: Oropetium thomaeum
Database: PlantRegMap
Method: promoter scan with the factor's binding motif, no further support

Genes with the motif in their promoter (326):
Oropetium_20150105_00163, Oropetium_20150105_00364, Oropetium_20150105_00485, Oropetium_20150105_00740, Oropetium_20150105_00820, Oropetium_20150105_00988, Oropetium_20150105_01059, Oropetium_20150105_01135, Oropetium_20150105_01258, Oropetium_20150105_01399, Oropetium_20150105_01456, Oropetium_20150105_01459, Oropetium_20150105_01460, Oropetium_20150105_01462, Oropetium_20150105_01498, Oropetium_20150105_01669, Oropetium_20150105_01703, Oropetium_20150105_01827, Oropetium_20150105_02326, Oropetium_20150105_02650, Oropetium_20150105_02697, Oropetium_20150105_02714, Oropetium_20150105_02837, Oropetium_20150105_02999, Oropetium_20150105_03018,
Oropetium_20150105_03033, Oropetium_20150105_03036, Oropetium_20150105_03042, Oropetium_20150105_03073, Oropetium_20150105_03093, Oropetium_20150105_03136, Oropetium_20150105_03202, Oropetium_20150105_03306, Oropetium_20150105_03400, Oropetium_20150105_03485, Oropetium_20150105_03570, Oropetium_20150105_03715, Oropetium_20150105_03773, Oropetium_20150105_03791, Oropetium_20150105_03828, Oropetium_20150105_03874, Oropetium_20150105_04023, Oropetium_20150105_04042, Oropetium_20150105_04056, Oropetium_20150105_04189, Oropetium_20150105_04287, Oropetium_20150105_04479, Oropetium_20150105_04782, Oropetium_20150105_04787, Oropetium_20150105_04923,
Oropetium_20150105_05063, Oropetium_20150105_05159, Oropetium_20150105_05160, Oropetium_20150105_05209, Oropetium_20150105_05476, Oropetium_20150105_05559, Oropetium_20150105_05563, Oropetium_20150105_05564, Oropetium_20150105_05565, Oropetium_20150105_05581, Oropetium_20150105_05665, Oropetium_20150105_05983, Oropetium_20150105_06026, Oropetium_20150105_06187, Oropetium_20150105_06270, Oropetium_20150105_06406, Oropetium_20150105_06531, Oropetium_20150105_06542, Oropetium_20150105_06564, Oropetium_20150105_06783, Oropetium_20150105_06808, Oropetium_20150105_06888, Oropetium_20150105_06974, Oropetium_20150105_07139, Oropetium_20150105_07167,
Oropetium_20150105_07379, Oropetium_20150105_07412, Oropetium_20150105_07490, Oropetium_20150105_07511, Oropetium_20150105_07541, Oropetium_20150105_07547, Oropetium_20150105_07701, Oropetium_20150105_07817, Oropetium_20150105_07893, Oropetium_20150105_07894, Oropetium_20150105_08036, Oropetium_20150105_08067, Oropetium_20150105_08074, Oropetium_20150105_08233, Oropetium_20150105_08300, Oropetium_20150105_08307, Oropetium_20150105_08389, Oropetium_20150105_08455, Oropetium_20150105_08501, Oropetium_20150105_08632, Oropetium_20150105_08722, Oropetium_20150105_09023, Oropetium_20150105_09266, Oropetium_20150105_09316, Oropetium_20150105_09322,
Oropetium_20150105_09500, Oropetium_20150105_09761, Oropetium_20150105_09770, Oropetium_20150105_09966, Oropetium_20150105_09978, Oropetium_20150105_10131, Oropetium_20150105_10228, Oropetium_20150105_10230, Oropetium_20150105_10231, Oropetium_20150105_10500, Oropetium_20150105_10502, Oropetium_20150105_10503, Oropetium_20150105_10591, Oropetium_20150105_10622, Oropetium_20150105_10634, Oropetium_20150105_10683, Oropetium_20150105_10714, Oropetium_20150105_10723, Oropetium_20150105_10886, Oropetium_20150105_10890, Oropetium_20150105_11265, Oropetium_20150105_11310, Oropetium_20150105_11402, Oropetium_20150105_11440, Oropetium_20150105_11567,
Oropetium_20150105_11852, Oropetium_20150105_12032, Oropetium_20150105_12068, Oropetium_20150105_12075, Oropetium_20150105_12134, Oropetium_20150105_12135, Oropetium_20150105_12227, Oropetium_20150105_12396, Oropetium_20150105_12397, Oropetium_20150105_12658, Oropetium_20150105_12905, Oropetium_20150105_13150, Oropetium_20150105_13214, Oropetium_20150105_13236, Oropetium_20150105_13292, Oropetium_20150105_13320, Oropetium_20150105_13384, Oropetium_20150105_13436, Oropetium_20150105_13460, Oropetium_20150105_13533, Oropetium_20150105_13563, Oropetium_20150105_13875, Oropetium_20150105_13882, Oropetium_20150105_13891, Oropetium_20150105_14082,
Oropetium_20150105_14300, Oropetium_20150105_14301, Oropetium_20150105_14374, Oropetium_20150105_14456, Oropetium_20150105_14487, Oropetium_20150105_14493, Oropetium_20150105_14607, Oropetium_20150105_14640, Oropetium_20150105_14653, Oropetium_20150105_14782, Oropetium_20150105_14842, Oropetium_20150105_14939, Oropetium_20150105_15030, Oropetium_20150105_15083, Oropetium_20150105_15084, Oropetium_20150105_15132, Oropetium_20150105_15154, Oropetium_20150105_15175, Oropetium_20150105_15196, Oropetium_20150105_15275, Oropetium_20150105_15401, Oropetium_20150105_15402, Oropetium_20150105_15414, Oropetium_20150105_15421, Oropetium_20150105_15445,
Oropetium_20150105_15479, Oropetium_20150105_15526, Oropetium_20150105_15533, Oropetium_20150105_15551, Oropetium_20150105_15604, Oropetium_20150105_15642, Oropetium_20150105_15703, Oropetium_20150105_16004, Oropetium_20150105_16400, Oropetium_20150105_16584, Oropetium_20150105_16749, Oropetium_20150105_16803, Oropetium_20150105_16963, Oropetium_20150105_17112, Oropetium_20150105_17373, Oropetium_20150105_17429, Oropetium_20150105_17470, Oropetium_20150105_17480, Oropetium_20150105_17482, Oropetium_20150105_17511, Oropetium_20150105_17538, Oropetium_20150105_17628, Oropetium_20150105_17653, Oropetium_20150105_17685, Oropetium_20150105_17765,
Oropetium_20150105_17769, Oropetium_20150105_17831, Oropetium_20150105_18203, Oropetium_20150105_18328, Oropetium_20150105_18329, Oropetium_20150105_18514, Oropetium_20150105_18864, Oropetium_20150105_18991, Oropetium_20150105_18992, Oropetium_20150105_19125, Oropetium_20150105_19141, Oropetium_20150105_19275, Oropetium_20150105_19283, Oropetium_20150105_19350, Oropetium_20150105_19351, Oropetium_20150105_19427, Oropetium_20150105_19512, Oropetium_20150105_19577, Oropetium_20150105_19586, Oropetium_20150105_19624, Oropetium_20150105_19632, Oropetium_20150105_19672, Oropetium_20150105_19912, Oropetium_20150105_19942, Oropetium_20150105_19943,
Oropetium_20150105_20122, Oropetium_20150105_20214, Oropetium_20150105_20222, Oropetium_20150105_20233, Oropetium_20150105_20248, Oropetium_20150105_20267, Oropetium_20150105_20290, Oropetium_20150105_20309, Oropetium_20150105_20374, Oropetium_20150105_20488, Oropetium_20150105_20516, Oropetium_20150105_20618, Oropetium_20150105_20663, Oropetium_20150105_20686, Oropetium_20150105_20744, Oropetium_20150105_20745, Oropetium_20150105_20797, Oropetium_20150105_20889, Oropetium_20150105_21071, Oropetium_20150105_21076, Oropetium_20150105_21087, Oropetium_20150105_21255, Oropetium_20150105_21391, Oropetium_20150105_21451, Oropetium_20150105_21470,
Oropetium_20150105_21673, Oropetium_20150105_21725, Oropetium_20150105_21727, Oropetium_20150105_21765, Oropetium_20150105_21776, Oropetium_20150105_21801, Oropetium_20150105_21876, Oropetium_20150105_22036, Oropetium_20150105_22110, Oropetium_20150105_22208, Oropetium_20150105_22514, Oropetium_20150105_22522, Oropetium_20150105_22640, Oropetium_20150105_22758, Oropetium_20150105_22916, Oropetium_20150105_23017, Oropetium_20150105_23018, Oropetium_20150105_23114, Oropetium_20150105_23208, Oropetium_20150105_23327, Oropetium_20150105_23478, Oropetium_20150105_23497, Oropetium_20150105_23557, Oropetium_20150105_23708, Oropetium_20150105_23878,
Oropetium_20150105_23925, Oropetium_20150105_23974, Oropetium_20150105_24022, Oropetium_20150105_24103, Oropetium_20150105_24165, Oropetium_20150105_24166, Oropetium_20150105_24227, Oropetium_20150105_24296, Oropetium_20150105_24385, Oropetium_20150105_24490, Oropetium_20150105_24504, Oropetium_20150105_24675, Oropetium_20150105_24702, Oropetium_20150105_24846, Oropetium_20150105_24852, Oropetium_20150105_25054, Oropetium_20150105_25088, Oropetium_20150105_25177, Oropetium_20150105_25262, Oropetium_20150105_25385, Oropetium_20150105_25412, Oropetium_20150105_25501, Oropetium_20150105_25513, Oropetium_20150105_25669, Oropetium_20150105_25724,
Oropetium_20150105_25763, Oropetium_20150105_25768, Oropetium_20150105_25785, Oropetium_20150105_25875, Oropetium_20150105_25948, Oropetium_20150105_26048, Oropetium_20150105_26125, Oropetium_20150105_26132, Oropetium_20150105_26320, Oropetium_20150105_26461, Oropetium_20150105_26465, Oropetium_20150105_26770, Oropetium_20150105_26780, Oropetium_20150105_27019, Oropetium_20150105_27103, Oropetium_20150105_27104, Oropetium_20150105_27131, Oropetium_20150105_27156, Oropetium_20150105_27157, Oropetium_20150105_27223, Oropetium_20150105_27504, Oropetium_20150105_27532, Oropetium_20150105_27744, Oropetium_20150105_27808, Oropetium_20150105_27880,
Oropetium_20150105_28241
